Pathway: Homologous recombination - Mycoplasmopsis meleagridis
KEGG pathway mmel03440
Organism: Mycoplasmopsis meleagridis (Prokaryotes > Bacteria > Mycoplasmatota > Mycoplasmopsis)
Derived from the reference map by orthology, which does not show that the pathway is active here.
Only part of this genome's gene assignments is listed here.
Class: Genetic Information Processing > Replication and repair

Homologous recombination (HR) is essential for the accurate repair of DNA double-strand breaks (DSBs), potentially lethal lesions. HR takes place in the late S-G2 phase of the cell cycle and involves the generation of a single-stranded region of DNA, followed by strand invasion, formation of a Holliday junction, DNA synthesis using the intact strand as a template, branch migration and resolution. It is investigated that RecA/Rad51 family proteins play a central role. The breast cancer susceptibility protein Brca2 and the RecQ helicase BLM (Bloom syndrome mutated) are tumor suppressors that maintain genome integrity, at least in part, through HR.

Genes:
dnaB (NCTC10153_00235): replicative DNA helicase [K02314; EC 5.6.2.3]
dnaG (NCTC10153_00201): DNA primase [K02316; EC 2.7.7.101]
dnaE (NCTC10153_00227): DNA polymerase III subunit alpha [K02337; EC 2.7.7.7]
dnaN (NCTC10153_00002): DNA polymerase III subunit beta [K02338; EC 2.7.7.7]
holA (NCTC10153_00165): DNA polymerase III subunit delta [K02340; EC 2.7.7.7]
holB (NCTC10153_00170): DNA polymerase III subunit delta' [K02341; EC 2.7.7.7]
dnaX (NCTC10153_00174): DNA polymerase III subunit gamma/tau [K02343; EC 2.7.7.7]
ssb (NCTC10153_00450): single-strand DNA-binding protein [K03111]
ruvB (NCTC10153_00284): holliday junction DNA helicase RuvB [K03551; EC 5.6.2.4]
recA (NCTC10153_00129): recombination protein RecA [K03553]
recD (NCTC10153_00562): exodeoxyribonuclease V alpha subunit [K03581; EC 3.1.11.5]
recO (NCTC10153_00086): DNA repair protein RecO (recombination protein O) [K03584]
pcrA (NCTC10153_00341): ATP-dependent DNA helicase UvrD/PcrA/SRS2 [K03657; EC 5.6.2.4]
prfA2 (NCTC10153_00530): recombination protein U [K03700]
polC (NCTC10153_00031): DNA polymerase III subunit alpha, Gram-positive type [K03763; EC 2.7.7.7]
recR (NCTC10153_00172): recombination protein RecR [K06187]
